Disease: caudal regression syndrome
Species: Mus musculus
Database: Rat Genome Database disease ontology annotations
Description: A physical disorder that is characterized by impairment of the development of the lower half of the body.
Identifier: DOID:0080700
Synonyms: agenesis of sacrum; caudal dysgenesis syndrome; caudal dysplasia sequence; caudal regression sequence; Hypoplasia of sacrum; Lumbosacral agenesis
Parent terms: is a physical disorder; is a meningocele; is a Multiple Abnormalities
Evidence codes: ISO sequence orthology

Genes annotated directly (5):
- Cdx2 (caudal type homeobox 2): ISO from ClinVar PMID:25741868
- Pcsk5 (proprotein convertase subtilisin/kexin type 5): ISO from CTD PMID:18519639
- Ryr1 (ryanodine receptor 1, skeletal muscle): ISO from ClinVar PMID:10484775
- Vangl1 (VANGL planar cell polarity 1): ISO from CTD; ISO from OMIM; ISO from ClinVar PMID:19319979
- Zbtb16 (zinc finger and BTB domain containing 16): ISO PMID:27727328
